RGPD1: predicted functional interactions
Reactome functional interaction network. Organism: Homo sapiens.

- RGPD1 has a predicted functional interaction (classifier score) with KPNB1 (0.95), RANBP1 (0.88), RANBP2 (0.96), RANBP3 (0.95), RANGAP1 (0.89), RGPD2 (0.90), RGPD3 (0.98), RGPD4 (0.90), RGPD5 (0.95), RGPD8 (0.97).